Folate biosynthesis in Oligella urethralis FDAARGOS 329

Genome GCF_002984485.1 (Betaproteobacteria); 8 of 9 orthologous groups present.

- FolE, GTP cyclohydrolase I (COG0302; EC 3.5.4.16): CEQ07_RS06905 (WP_018027461.1, 231 aa)
  GTP + H2O = 7,8-dihydroneopterin 3'-triphosphate + formate + H(+)
- FolE2, GTP cyclohydrolase II (COG1469; EC 3.5.4.16): CEQ07_RS06965 (WP_102706110.1, 271 aa)
  GTP + H2O = 7,8-dihydroneopterin 3'-triphosphate + formate + H(+)
- NIF3, GTP cyclohydrolase II (COG0327; EC 3.5.4.16): CEQ07_RS10350 (WP_036559182.1, 259 aa)
  GTP + H2O = 7,8-dihydroneopterin 3'-triphosphate + formate + H(+)
- FolB, Dihydroneopterin aldolase (COG1539; EC 4.1.2.25): CEQ07_RS02130 (WP_018026514.1, 119 aa)
  7,8-dihydroneopterin = 6-hydroxymethyl-7,8-dihydropterin + glycolaldehyde
- FolK, 7,8-dihydro-6-hydroxymethylpterin-pyrophosphokinase (COG0801; EC 2.7.6.3): CEQ07_RS03110 (WP_070470844.1, 164 aa)
  6-hydroxymethyl-7,8-dihydropterin + ATP = (7,8-dihydropterin-6-yl)methyl diphosphate + AMP + H(+)
- FolP, Dihydropteroate synthase (COG0294; EC 2.5.1.15): CEQ07_RS03295 (WP_026156741.1, 282 aa)
  (7,8-dihydropterin-6-yl)methyl diphosphate + 4-aminobenzoate = 7,8-dihydropteroate + diphosphate
- FolC, Folylpolyglutamate synthase/Dihydrofolate synthase (COG0285; EC 6.3.2.12;EC 6.3.2.17): CEQ07_RS05995 (WP_036557038.1, 432 aa)
  7,8-dihydropteroate + L-glutamate + ATP = 7,8-dihydrofolate + ADP + phosphate + H(+); (6S)-5,6,7,8-tetrahydrofolyl-(gamma-L-Glu)(n) + L-glutamate + ATP = (6S)-5,6,7,8-tetrahydrofolyl-(gamma-L-Glu)(n+1) + ADP + phosphate + H(+)
- FolA, Dihydrofolate reductase (COG0262; EC 1.5.1.3): CEQ07_RS09750 (WP_105885718.1, 165 aa)
  (6S)-5,6,7,8-tetrahydrofolate + NADP(+) = 7,8-dihydrofolate + NADPH + H(+)
Not found in this genome: PhoA (COG1785)
